A KEGG organism pathway
Organism: Herpetosiphon aurantiacus (Prokaryotes > Bacteria > Chloroflexota > Herpetosiphon)
Projected from a reference pathway through KEGG orthologs, so not all of it need apply to this organism.

Reaction sequence 1:
Step 1: UDP-glucose => UDP-glucuronate. UDP-glucose + H2O + 2 NAD+ <=> UDP-glucuronate + 2 NADH + 2 H+ (R00286, EC 1.1.1.22). Catalysed by UDPglucose 6-dehydrogenase: Haur_3139.
Step 2: UDP-glucuronate <=> UDP-D-galacturonate (R01385, EC 5.1.3.6). Catalysed by UDP-glucuronate 4-epimerase: Haur_4435.

Further reactions:
L-Ribulose 5-phosphate <=> D-Xylulose 5-phosphate (R05850, EC 5.1.3.4). Catalysed by L-ribulose-5-phosphate 4-epimerase: Haur_3663.
D-Glucuronolactone <=> D-Glucarate. D-Glucuronolactone + NAD+ + 2 H2O <=> D-Glucarate + NADH + H+ (R02957, EC 1.2.1.3). Catalysed by aldehyde dehydrogenase (NAD+): Haur_2524, Haur_3788, Haur_3794.
2,5-Dioxopentanoate <=> 2-Oxoglutarate. 2,5-Dioxopentanoate + NADP+ + H2O <=> 2-Oxoglutarate + NADPH + H+ (R00264, EC 1.2.1.26, 1.2.1.3). Catalysed by aldehyde dehydrogenase (NAD+): Haur_2524, Haur_3788, Haur_3794; 2,5-dioxopentanoate dehydrogenase: Haur_2504.

Compounds on the reference map, across all species:
Pyruvate; 2-Oxoglutarate; UDP-glucose; Ascorbate; GDP-mannose; myo-Inositol; UDP-glucuronate; D-Glucuronate; D-Arabinose; D-Xylulose 5-phosphate; L-Arabinose; D-Galacturonate; 2,5-Dioxopentanoate; L-Arabinonate; D-Tagaturonate; UDP-D-galacturonate; 3-Dehydro-L-gulonate; D-Arabinono-1,4-lactone; 5-Dehydro-4-deoxy-D-glucarate; 2-Dehydro-3-deoxy-L-arabinonate; L-Gulonate; D-Glucarate; D-Arabinonate; D-Galactarate; L-Gulono-1,4-lactone; Monodehydroascorbate; L-Ribulose 5-phosphate; L-Arabinono-1,4-lactone; L-Galactono-1,4-lactone; 2-Hydroxy-3-oxopropanoate; Threonate; L-Galactose; GDP-L-galactose; D-Glucuronolactone; beta-D-Glucuronoside; 3-Dehydro-L-threonate; L-xylo-Hexulonolactone; L-Xylulose 5-phosphate; 2-Dehydro-3-deoxy-D-xylonate; 2-Dehydro-3-deoxy-D-glucarate; 1-Phospho-alpha-D-galacturonate; (4R,5S)-4,5,6-Trihydroxy-2,3-dioxohexanoate; D-Glucuronate 1-phosphate; L-Xylonate; L-Lyxonate; Dehydroascorbate; Dehydro-D-arabinono-1,4-lactone; 3-Dehydro-L-gulonate 6-phosphate; L-Gulose; L-Gulose 1-phosphate; GDP-L-gulose; beta-L-Galactose 1-phosphate; L-Galactonate; L-Ascorbate 6-phosphate; D-Galactaro-1,5-lactone; D-Galactaro-1,4-lactone; L-Galactono-1,5-lactone

Name of this pathway: Ascorbate and aldarate metabolism - Herpetosiphon aurantiacus
KEGG pathway hau00053
Class: Metabolism > Carbohydrate metabolism

Modules complete in this genome:
UDP-GlcA/GalA biosynthesis, UDP-Glc => UDP-GlcA => UDP-GalA (M00999)

Related pathways:
Citrate cycle (TCA cycle); Pentose and glucuronate interconversions; Fructose and mannose metabolism; Amino sugar and nucleotide sugar metabolism; Glyoxylate and dicarboxylate metabolism
